Complex: Predicted complex BRAT1-DNAAF5-IPO13-TTI1
Organism: Homo sapiens
Complex Portal accession: CPX-17340

Components:
- TTI1 (TELO2-interacting protein 1 homolog, UniProt O43156)
- IPO13 (Importin-13, UniProt O94829)
- BRAT1 (Integrator complex assembly factor BRAT1, UniProt Q6PJG6)
- DNAAF5 (Dynein axonemal assembly factor 5, UniProt Q86Y56)

hu.MAP: huMAP3_07357.1
Evidence: machine learning method evidence used in automatic assertion (ECO:0008004)